methyl indole-3-acetate interconversion

Organism: Musa acuminata
Source: BananaCyc enzyme list, placed on PMN pathways by enzyme name (computationally predicted pathway/genome database)

Reaction steps:
1. S-adenosyl-L-methionine + (indol-3-yl)acetate => methyl (indol-3-yl)acetate + S-adenosyl-L-homocysteine (EC 2.1.1.278; RXN-9825)
   enzyme: indole-3-acetate carboxyl methyltransferase, encoded by MA01_G12730, MA01_G12740
   follows step 2
2. methyl (indol-3-yl)acetate + H2O => (indol-3-yl)acetate + methanol (EC 3.1.1.1; RXN0A-10711)
   enzyme: carboxylesterase, encoded by MA05_G10770, MA10_G11560, MA10_G12780, MA10_G14470, MA10_G14480, MA05_G26720, MA05_G26730, MA11_G05100, MA11_G05930, MA05_G29810, MA05_G29830, MA06_G05340, MA06_G05790, MA06_G05920, MA06_G14360, MA06_G17630, MA06_G18440, MA06_G23140, MA06_G30750, MA06_G30760, MA06_G31660, MA06_G34160, MA02_G03860, MA03_G26130, MA07_G12770, MA07_G13920, MA07_G16510, MA02_G07600, MA07_G20340, MA07_G24530, MA07_G25790, MA04_G05010, MA08_G05150, MA08_G05750, MA08_G05760, MA02_G22600, MA04_G16110, MA04_G19020, MA03_G03330, MA03_G06800, MA08_G20730, MA08_G21070, MA08_G26030, MA00_G03150, MA08_G32380, MA04_G37620, MA09_G07910, MA09_G07920, MA01_G00390, MA09_G24680, MA09_G24690
   enzyme: Carboxylesterase, encoded by MA06_G26920, MA06_G29180, MA07_G03060, MA04_G03090, MA04_G03110, MA04_G03120, MA04_G03140, MA04_G03150, MA04_G03160, MA04_G03170, MA05_G01270

Genes (64): MA01_G12730, MA01_G12740, MA05_G10770, MA10_G11560, MA10_G12780, MA10_G14470, MA10_G14480, MA05_G26720, MA05_G26730, MA11_G05100, MA11_G05930, MA05_G29810, MA05_G29830, MA06_G05340, MA06_G05790, MA06_G05920, MA06_G14360, MA06_G17630, MA06_G18440, MA06_G23140, MA06_G26920, MA06_G29180, MA06_G30750, MA06_G30760, MA06_G31660, MA06_G34160, MA02_G03860, MA03_G26130, MA07_G03060, MA07_G12770, MA07_G13920, MA07_G16510, MA02_G07600, MA07_G20340, MA07_G24530, MA04_G03090, MA04_G03110, MA04_G03120, MA04_G03140, MA04_G03150, MA04_G03160, MA04_G03170, MA07_G25790, MA04_G05010, MA08_G05150, MA08_G05750, MA08_G05760, MA02_G22600, MA04_G16110, MA04_G19020, MA03_G03330, MA03_G06800, MA08_G20730, MA08_G21070, MA08_G26030, MA00_G03150, MA08_G32380, MA04_G37620, MA09_G07910, MA09_G07920, MA01_G00390, MA05_G01270, MA09_G24680, MA09_G24690

Identifier: PWY0A-6303
Synonyms: MeIAA interconversion; Methyl IAA biosynthesis; MeIAA biosynthesis
Pathway class: Auxin Biosynthesis
Linked pathways: (indol-3-yl)acetate -> indole-3-acetate biosynthesis II
Evidence in the reference record: experimental
References: PMID 16169896, 18467465, 19369216

Summary (from the reference record of this pathway):
Indole-3-acetic acid (IAA) is an abundant form of the potent phytohormone auxin. It affects many aspects of plant growth and development and also participates in responses to biotic and abiotic stimuli [PMID 15749753, 18541211]. IAA can be conjugated to a number of small molecules, including sugars and amino acids and it can be modified with additional functional groups, including a methyl group. All of these additions, including methylation, can affect the biological activity and biochemical properties of this important hormone [PMID 15749753]. The biological relevance of methyl IAA (MeIAA) is still under investigation. The addition of a methyl group to IAA converts it from an acid to a nonpolar compound and should enable it to cross membranes more easily. [PMID 18467465]. Some experiments suggest that MeIAA is an inactive form of IAA [PMID 18467465]. On the other hand, several studies have shown that the exogenous application of MeIAA can cause auxin-like phenotypic changes in plants, and, in some cases, the phenotypes are even stronger than when IAA is applied directly [PMID 16169896, 17926040]. Therefore, if MeIAA is inactive, this suggests that plants must have adequate levels of MeIAA methylesterase activity to convert exogenously applied MeIAA to IAA. Endogenous MeIAA, like methyl salicylate [PMID 17916738], may be a transport form of the hormone that is moved from its site of production to a site of auxin activity and then transformed into active IAA by methylesterases [PMID 18467465]. MeIAA is difficult to detect in plants [PMID 16169896, 18467465], and this compound only accumulates at very low levels in Arabidopsis [PMID 18367217] however it has been observed in a number of plant species (catalogued in KNApSAcK). In addition, the phenotypic effects caused by changes the levels of IAMT or MES activity in plants argue that this pathway is important for normal plant growth and development [PMID 16169896, 18467465]. Additional work will be needed to clarify the biological role of MeIAA and to identify the taxonomic distribution of this pathway that can reversibly methylate an important regulator of plant growth, development, and environmental response. Please note: Neither MeIAA nor MeIAA methylesterase activity have been experimentally verified in Populus trichocarpa or Picea glauca even though both have active IAA methyltransferases [PMID 17499822, 19369216]. However, it seems likely that the back reaction occurs. Notably, Populus trichocarpa and other Picea species do have predicted proteins with high similarity to the MeIAA methylesterase from Arabidopsis.
